EMBL GEMs Edaphobacillus lindanitolerans MNA4, a genome-scale metabolic model of Edaphobacillus lindanitolerans MNA4: subsystems with one or two reactions
The model file names no subsystems; reactions are grouped by the subsystem or pathway that their identifiers have in BiGG, VMH, KEGG or MetaCyc, so a group may be only a fragment of its pathway.

Ubiquinone and other terpenoid-quinone biosynthesis
1. 2 succinyl 6 hydroxy 2 4 cyclohexadiene 1 carboxylate synthase, EC 2.2.1.9, 2.5.1.64, 4.1.1.71
   2-Oxoglutarate + H+ + Isochorismate → 2-Succinyl-6-hydroxy-2,4-cyclohexadiene-1-carboxylate + CO2 + Pyruvate  (cytosol)
   Genes: WP_076758318.1

PHAs Metabolism
1. 3 Hydroxyacyl ACPCoA Transacylase
   (R)-3-Hydroxydodecanoyl-[acyl-carrier protein] + Coenzyme A ⇌ Acyl carrier protein + (R)-3-Hydroxydodecanoyl-CoA  (cytosol)
2. R  Hydroxyacyl CoANADP oxidoreductase
   3-Oxododecanoyl-CoA + H+ + Nicotinamide adenine dinucleotide phosphate - reduced ⇌ Nicotinamide adenine dinucleotide phosphate + (R)-3-Hydroxydodecanoyl-CoA  (cytosol)

Benzoate degradation
1. 3-oxoadipyl-CoA thiolase, EC 2.3.1.174
   Coenzyme A + 3-Oxoadipyl-CoA → Acetyl-CoA + Succinyl-CoA  (cytosol)
   Genes: WP_076756454.1 or WP_076757327.1

Urea cycle and metabolism of amino groups
1. 4-Aminobutyraldehyde:NAD+ oxidoreductase, EC 1.2.1.3
   4-Aminobutanal + H2O + Nicotinamide adenine dinucleotide phosphate → 4-Aminobutanoate + 2 H+ + Nicotinamide adenine dinucleotide phosphate - reduced  (cytosol)
   Genes: WP_076758347.1

Tyrosine metabolism
1. 5 carboxymethyl 2 hydroxymuconate delta isomerase, EC 5.3.3.10
   5-Carboxymethyl-2-hydroxymuconate → 5-Carboxy-2-oxohept-3-enedioate  (cytosol)
2. 2-hydroxyhepta-2,4-diene-1,7-dioate isomerase
   2-Hydroxyhepta-2-4-dienedioate ⇌ 2-Oxohept-3-ene-1,7-dioate  (cytosol)
   Genes: WP_076756719.1

Propanoate metabolism
1. Acetyl-CoA synthase (propionate), EC 6.2.1.17
   ATP + Coenzyme A + Propionate (n-C3:0) → AMP + Propanoyl-CoA + Diphosphate  (cytosol)
   Genes: WP_076758456.1
2. Propionyl-CoA carboxylase, EC 6.4.1.3
   ATP + Bicarbonate + Propanoyl-CoA → ADP + H+ + (S)-Methylmalonyl-CoA + Phosphate  (cytosol)
   Genes: WP_076756594.1 or WP_076757678.1

Alternate Carbon, Butanediol Metabolism
1. Acetoin dehydrogenase
   Coenzyme A + Nicotinamide adenine dinucleotide + R Acetoin → Acetaldehyde + Acetyl-CoA + H+ + Nicotinamide adenine dinucleotide - reduced  (cytosol)
   Genes: WP_076758218.1 and WP_076758221.1 and WP_076758458.1

Nucleotides
1. Adenylate kinase (d form)
   DAMP + DATP ⇌ 2 DADP  (cytosol)
   Genes: WP_076758848.1

Purine metabolism (De novo)
1. Phosphoribosylaminoimidazole carboxylase  ATP dependent
   5-amino-1-(5-phospho-D-ribosyl)imidazole + ATP + CO2 + H2O → 5-amino-1-(5-phospho-D-ribosyl)imidazole-4-carboxylate + ADP + 2 H+ + Phosphate  (cytosol)
   Genes: WP_076759903.1 and WP_076759905.1

Stickland Reaction
1. D-alanine transaminase, EC 2.6.1.21
   2-Oxoglutarate + D-Alanine ⇌ D-Glutamate + Pyruvate  (cytosol)
   Genes: WP_076758250.1

Glycerolipid metabolism
1. Alcohol dehydrogenase  glycerol  NADP, EC 1.1.1.72
   D-Glyceraldehyde + H+ + Nicotinamide adenine dinucleotide phosphate - reduced → Glycerol + Nicotinamide adenine dinucleotide phosphate  (cytosol)
   Genes: WP_076758041.1
2. D-Glyceraldehyde dehydrogenase, EC 1.2.1.3
   D-Glyceraldehyde + H2O + Nicotinamide adenine dinucleotide → (R)-Glycerate + 2 H+ + Nicotinamide adenine dinucleotide - reduced  (cytosol)
   Genes: WP_076757029.1 or WP_076758347.1 or WP_084186592.1

Redox Metabolism
1. Aldehyde dehydrogenase  formaldehyde  NAD, EC 1.2.1.46
   Formaldehyde + H2O + Nicotinamide adenine dinucleotide → Formate + 2 H+ + Nicotinamide adenine dinucleotide - reduced  (cytosol)
   Genes: WP_076757029.1 or WP_084186592.1

Ubiquinone Biosynthesis
1. S-adenosylmethione:2-demthylmenaquinone methyltransferase (menaquinone 8)
   2-Demethylmenaquinone 8 + S-Adenosyl-L-methionine + H+ → S-Adenosyl-L-homocysteine + Menaquinol 8  (cytosol)

Phenylalanine, tyrosine and tryptophan biosynthesis
1. Anthranilate synthase 2, EC 4.1.3.27
   Chorismate + Ammonium → Anthranilate + H+ + H2O + Pyruvate  (cytosol)
   Genes: WP_076758593.1 and WP_076758594.1

ATP-driven transport
1. L-arginine transport via ABC system, EC 3.6.3.21
   ATP [cytosol] + H2O [cytosol] + L-Arginine [extracellular space] → ADP [cytosol] + L-Arginine [cytosol] + H+ [cytosol] + Phosphate [cytosol]
   Genes: WP_076756996.1 and WP_076756997.1 and WP_076756998.1

ARG transport
1. Arginine/ornithine antiporter
   Ornithine [cytosol] + L-Arginine [extracellular space] ⇌ L-Arginine [cytosol] + Ornithine [extracellular space]

Alternate Carbon and Nitrogen source, Amines and Polyamines Metabolism
1. Betaine-aldehyde dehydrogenase, EC 1.2.1.8
   Betaine aldehyde + H2O + Nicotinamide adenine dinucleotide phosphate → Glycine betaine + 2 H+ + Nicotinamide adenine dinucleotide phosphate - reduced  (cytosol)
   Genes: WP_076757369.1
2. CHOLINE-SULFATASE-RXN, EC 3.1.6.6
   H2O + Choline sulfate → Choline + H+ + Sulfate  (cytosol)
   Genes: WP_084186635.1

Butanoate metabolism
1. R R  butanediol dehydrogenase, EC 1.1.1.4
   Nicotinamide adenine dinucleotide + R R 2 3 Butanediol ⇌ H+ + Nicotinamide adenine dinucleotide - reduced + R Acetoin  (cytosol)
   Genes: WP_084186578.1
2. HCO3 equilibration reaction, EC 4.2.1.1
   CO2 + H2O ⇌ H+ + Bicarbonate  (cytosol)
   Genes: none (spontaneous)

Coenzymes and prosthetic groups
1. Biotin synthase, EC 2.8.1.6
   Dethiobiotin + 2 Sulfur → Biotin + H+ + Hydrogen sulfide  (cytosol)
   Genes: WP_076759237.1

Other Amino Acid Metabolism
1. Choline dehydrogenase, EC 1.1.1.1
   Choline + Nicotinamide adenine dinucleotide → Betaine aldehyde + H+ + Nicotinamide adenine dinucleotide - reduced  (cytosol)
2. D amino acid oxidase, EC 1.4.3.3
   D-Alanine + H2O + O2 → Hydrogen peroxide + Ammonium + Pyruvate  (cytosol)
   Genes: WP_076757180.1

Secondary transporters
1. 2-dehydro-3-deoxy-D-gluconate transport via proton symport, reversible
   2-Dehydro-3-deoxy-D-gluconate [extracellular space] + H+ [extracellular space] ⇌ 2-Dehydro-3-deoxy-D-gluconate [cytosol] + H+ [cytosol]
   Genes: WP_076756347.1
2. D sorbitol transport in via proton symport
   H+ [extracellular space] + D-Sorbitol [extracellular space] → H+ [cytosol] + D-Sorbitol [cytosol]

Folate biosynthesis
1. Dihydroneopterin aldolase
   Dihydroneopterin → Glycolaldehyde + 2 Amino 4 hydroxy 6 hydroxymethyl 7 8 dihydropteridine  (cytosol)
   Genes: WP_076760186.1
2. PABB, EC 2.6.1.85
   Chorismate + Ammonium → 4-amino-4-deoxychorismate + H2O  (cytosol)

Phenylacetyl-CoA pathway
1. 1,2-Dihydroxy-1,2-dihydrophenylacetyl-CoA Hydratase/Isomerase/Ketothiolase complex
   Coenzyme A + 2 H2O + 1,2-Dihydroxy-1,2-dihydrophenylacetyl-CoA → (3S)-3-Hydroxyadipyl-CoA + Acetyl-CoA + H+ + H2  (cytosol)
   Genes: WP_076757327.1 and WP_076757551.1 and WP_076759367.1

Riboflavin metabolism
1. GTP cyclohydrolase II
   GTP + 3 H2O → Formate + 2 H+ + Diphosphate + 2 5 Diamino 6 hydroxy 4 5 phosphoribosylamino pyrimidine  (cytosol)
   Genes: WP_076756359.1
2. Diaminohydroxyphosphoribosylaminopyrimidine deaminase
   H+ + H2O + 2 5 Diamino 6 hydroxy 4 5 phosphoribosylamino pyrimidine → 5-Amino-6-(5'-phosphoribosylamino)uracil + Ammonium  (cytosol)
   Genes: WP_084186568.1

Fatty Acid Metabolism
1. FAO10
   ATP + 9 Coenzyme A + 7 Flavin adenine dinucleotide oxidized + 8 H2O + 8 Nicotinamide adenine dinucleotide + Octadecenoate (n-C18:1) → 9 Acetyl-CoA + AMP + 7 Flavin adenine dinucleotide reduced + 8 H+ + 8 Nicotinamide adenine dinucleotide - reduced + Diphosphate  (cytosol)

Fatty acid synthesis
1. Fatty acid biosynthesis (n-C18:0)
   3 H+ + Malonyl-[acyl-carrier protein] + 2 Nicotinamide adenine dinucleotide phosphate - reduced + Palmitoyl-ACP (n-C16:0ACP) → Acyl carrier protein + CO2 + H2O + 2 Nicotinamide adenine dinucleotide phosphate + Octadecanoyl-ACP (n-C18:0ACP)  (cytosol)

Fructose and mannose metabolism
1. D Fructose 1 phosphate D glyceraldehyde 3 phosphate lyase, EC 4.1.2.13
   D-Fructose 1-phosphate ⇌ Dihydroxyacetone phosphate + D-Glyceraldehyde  (cytosol)
   Genes: WP_076756800.1
2. D sorbitol dehydrogenase  D fructose producing, EC 1.1.1.15
   Nicotinamide adenine dinucleotide + D-Sorbitol → D-Fructose + H+ + Nicotinamide adenine dinucleotide - reduced  (cytosol)
   Genes: WP_076757174.1 or WP_076757514.1

Phosphate and sulfur
1. FMN dependent monooxygenase  hexanesulfonate
   O2 + Flavin mononucleotide reduced + Hexanesulfonate → FMN + H+ + H2O + Sulfite + Hexanal  (cytosol)
2. FMN dependent monooxygenase  taurine
   O2 + Taurine + Flavin mononucleotide reduced → FMN + H+ + H2O + Sulfite + Aminoacetaldehyde  (cytosol)

Energy Metabolism
1. Quinon:iron(III) oxidoreductase
   2 Fe3+ [extracellular space] + Ubiquinol [cytosol] → 2 Fe2+ [extracellular space] + 2 H+ [extracellular space] + Ubiquinone [cytosol]

One carbon pool by folate
1. Glycine cleavage complex, EC 2.1.2.10
   5,6,7,8-Tetrahydrofolate + S Aminomethyldihydrolipoylprotein → 5,10-Methylenetetrahydrofolate + Ammonium + Dihydrolipolprotein  (cytosol)
   Genes: WP_076758379.1 or (WP_076758379.1 and WP_076759565.1)

Glyoxylate Metabolism
1. Glycerate kinase, EC 2.7.1.31
   ATP + (R)-Glycerate → 3-Phospho-D-glycerate + ADP + H+  (cytosol)
   Genes: WP_076757246.1
2. Glycolate dehydrogenase (NAD), EC 1.1.1.79
   Glyoxylate + H+ + Nicotinamide adenine dinucleotide - reduced → Glycolate + Nicotinamide adenine dinucleotide  (cytosol)
   Genes: WP_084186549.1

Calvin cycle/Pentose phosphate pathway
1. Glyoxalase I; Ni-dependent, EC 4.4.1.5
   (R)-S-Lactoylglutathione ⇌ Reduced glutathione + Methylglyoxal  (cytosol)

Glutathione metabolism
1. Glutathione peridoxase, EC 1.11.1.9
   2 Reduced glutathione + Hydrogen peroxide → Oxidized glutathione + 2 H2O  (cytosol)
   Genes: WP_076760233.1

Glycine, serine, alanine, and threonine metabolism
1. HSDx, EC 1.1.1.3
   L-Homoserine + Nicotinamide adenine dinucleotide ⇌ L-Aspartate 4-semialdehyde + H+ + Nicotinamide adenine dinucleotide - reduced  (cytosol)
   Genes: WP_076757352.1

Channel-type facilitator
1. Potassium transport out via proton antiport
   Potassium [cytosol] + H+ [extracellular space] → H+ [cytosol] + Potassium [extracellular space]
   Genes: WP_076759149.1 or WP_076759711.1 or WP_076759716.1 or WP_076759717.1 or WP_076759719.1 or WP_076759720.1

Starch and sucrose metabolism
1. Alpha glucosidase, EC 3.2.1.20
   H2O + Maltose → 2 D-Glucose  (cytosol)
   Genes: WP_076756717.1

Inositol phosphate metabolism
1. Myo Inositol 1 phosphate synthase, EC 5.5.1.4
   D-Glucose 6-phosphate → 1D-myo-Inositol 1-phosphate  (cytosol)

1 2 Propanediol Catabolism
1. Methylmalonate-semialdehyde dehydrogenase (propanol), EC 1.2.1.87
   Coenzyme A + Nicotinamide adenine dinucleotide + Propanal ⇌ H+ + Nicotinamide adenine dinucleotide - reduced + Propanoyl-CoA  (cytosol)
   Genes: WP_076757358.1

Inositol Metabolism
1. Methylmalonate-semialdehyde dehydrogenase (malonic semialdehyde), EC 1.2.1.27
   Coenzyme A + Malonate semialdehyde + Nicotinamide adenine dinucleotide → Acetyl-CoA + CO2 + Nicotinamide adenine dinucleotide - reduced  (cytosol)
   Genes: WP_076757358.1

Wood Ljungadhl Pathway
1. 5,10-methylenetetrahydrofolate reductase (Ferredoxin) Electron bifurcating
   H+ + 5,10-Methylenetetrahydrofolate + 2 Nicotinamide adenine dinucleotide - reduced + Ferredoxin (oxidized form 4:2) ⇌ 5-Methyltetrahydrofolate + 2 Nicotinamide adenine dinucleotide + Ferredoxin (reduced form 4:2)  (cytosol)

Nicotinate and nicotinamide metabolism
1. NAPRTase, EC 2.4.2.11
   H+ + Nicotinate + 5-Phospho-alpha-D-ribose 1-diphosphate → Nicotinate D-ribonucleotide + Diphosphate  (cytosol)
   Genes: WP_076759886.1

Biomass and maintenance functions
1. Nucleoside-triphosphatase (ATP), EC 3.6.4.9
   ATP + H2O → ADP + H+ + Phosphate  (cytosol)
   Genes: WP_076756549.1 or WP_076757764.1 or WP_076760126.1
2. ATP maintenance requirement, EC 3.6.1.15, 3.6.1.3, 3.6.1.5
   ATP + H2O → ADP + H+ + Phosphate  (cytosol)
   Genes: none (spontaneous)

Nitrite metabolism
1. NTRARz
   Nitrate + Reduced thioredoxin → H2O + Nitrite + Oxidized thioredoxin  (cytosol)
   Genes: WP_076759828.1

Photorespiration/Glyoxylate Degredation
1. Oxalate decarboxylase, EC 4.1.1.2
   H+ + Oxalate → CO2 + Formate  (cytosol)
   Genes: WP_076757258.1 or WP_084186683.1

Phenylalanine metabolism
1. Phenylacetyl-CoA oxygenase/reductase
   H2 + O2 + Phenylacetyl-CoA → 1,2-Dihydroxy-1,2-dihydrophenylacetyl-CoA  (cytosol)

Vitamins and Cofactor Biosynthesis
1. Phosphopantothenate-cysteine ligase, EC 6.3.2.5
   D-4'-Phosphopantothenate + CTP + L-Cysteine → N-((R)-4-Phosphopantothenoyl)-L-cysteine + CDP + H+ + Phosphate  (cytosol)
   Genes: WP_076756555.1

Glycogen and sucrose metabolism
1. Sucrose-phosphate phosphatase, EC 3.1.3.24
   H2O + Sucrose 6-phosphate → Phosphate + Sucrose  (cytosol)
   Genes: WP_084186722.1

Alanine, aspartate and glutamate metabolism
1. Serine-pyruvate aminotransferase, EC 2.6.1.51
   Pyruvate + L-Serine ⇌ L-Alanine + Hydroxypyruvate  (cytosol)
   Genes: WP_076760099.1

Oxidoreduction of electron transfer metabolites
1. Succinyl-coA reductase (NADPH), EC 1.2.1.76
   H+ + Nicotinamide adenine dinucleotide phosphate - reduced + Succinyl-CoA ⇌ Coenzyme A + Nicotinamide adenine dinucleotide phosphate + Succinic semialdehyde  (cytosol)
   Genes: WP_076758607.1

SUCC transport
1. Succinate transport via ABC system
   ATP [cytosol] + H2O [cytosol] + Succinate [extracellular space] → ADP [cytosol] + H+ [cytosol] + Phosphate [cytosol] + Succinate [cytosol]
   Genes: WP_076757261.1

Cofactor and Prosthetic Group Metabolism
1. Hydrogen peroxide reductase (thioredoxin), EC 1.11.1.16
   Hydrogen peroxide + Reduced thioredoxin → 2 H2O + Oxidized thioredoxin  (cytosol)
   Genes: (WP_076756435.1 and WP_076760065.1) or (WP_076757930.1 and WP_076760065.1) or (WP_076759552.1 and WP_076759828.1) or (WP_076759552.1 and WP_076760065.1)

Thiamine metabolism
1. Thiaminase, EC 3.5.99.2
   H2O + Thiamin → 4-Amino-5-hydroxymethyl-2-methylpyrimidine + 4-Methyl-5-(2-hydroxyethyl)-thiazole + H+  (cytosol)
   Genes: WP_076758741.1

Tryptophan metabolism
1. Tryptophan transaminase, EC 2.6.1.27
   2-Oxoglutarate + L-Tryptophan ⇌ L-Glutamate + Indolepyruvate  (cytosol)
   Genes: WP_076759092.1 or WP_076760239.1

Aminosugar metabolism
1. UDP-N-acetyl-D-glucosamine 2-epimerase (Hydrolysis), EC 5.1.3.7
   H2O + UDP-N-acetyl-D-glucosamine → N-Acetyl-D-mannosamine + H+ + UDP  (cytosol)
   Genes: WP_076756781.1